Lipoprotein biosynthesis (signal peptide cleavage) in Tistlia consotensis USBA 355

Class: Protein modification. Proteins placed by automatic annotation (unreviewed entries).

Other members. Genes: lspA (SAMN05428998_13076, A0A1Y6CK71)
